Organism: Mus musculus
Source: Rat Genome Database Pathway Ontology annotations
Evidence codes: ISO sequence orthology

Genes annotated directly (6):
- Slc22a3 (solute carrier family 22 (organic cation transporter), member 3): ISO PMID:22722338
- Slc47a2 (solute carrier family 47, member 2): ISO PMID:22722338
- Slc29a4 (solute carrier family 29 (nucleoside transporters), member 4): ISO PMID:22722338
- Slc47a1 (solute carrier family 47, member 1): ISO PMID:22722338
- Slc22a2 (solute carrier family 22 (organic cation transporter), member 2): ISO PMID:22722338
- Slc22a1 (solute carrier family 22 (organic cation transporter), member 1): ISO PMID:22722338

Pathway: metformin pharmacokinetics pathway
The pathway of processing - absorption, distribution, metabolism or elimination - of metformin, an anti-diabetic drug used in the treatment of type 2 diabetes mellitus. Metformin is widely distributed in various tissues. Meformin is excreted unchanged and several transporters are involved in its tissue uptake and elimination. Genetic variations can result in changes in the availability of the drug.
Identifier: PW:0001489
Parent terms: is a metformin drug pathway
